UMP biosynthesis via de novo pathway in Amycolatopsis japonica

Class: Pyrimidine metabolism. Proteins placed by automatic annotation (unreviewed entries).

Sub-pathway: (S)-dihydroorotate from bicarbonate
Step 1 of 3: carbamoyl-phosphate synthase (glutamine-hydrolyzing) (EC 6.3.5.5); glutaminase (EC 3.5.1.2). Genes: carA (AJAP_25115, A0A075UZM4)
  hydrogencarbonate + L-glutamine + 2 ATP + H2O = carbamoyl phosphate + L-glutamate + 2 ADP + phosphate + 2 H(+) [RHEA:18633]
  L-glutamine + H2O = L-glutamate + NH4(+) [RHEA:15889]
Step 1 of 3: carbamoyl-phosphate synthase (glutamine-hydrolyzing) (EC 6.3.5.5); carbamoyl-phosphate synthase (ammonia) (EC 6.3.4.16). Genes: carB (AJAP_25110, A0A075V4U6)
  hydrogencarbonate + L-glutamine + 2 ATP + H2O = carbamoyl phosphate + L-glutamate + 2 ADP + phosphate + 2 H(+) [RHEA:18633]
  hydrogencarbonate + NH4(+) + 2 ATP = carbamoyl phosphate + 2 ADP + phosphate + 2 H(+) [RHEA:18029]
Step 2 of 3: aspartate carbamoyltransferase (EC 2.1.3.2). Genes: pyrB (AJAP_25130, A0A075UZN3)
  carbamoyl phosphate + L-aspartate = N-carbamoyl-L-aspartate + phosphate + H(+) [RHEA:20013]
Step 3 of 3: dihydroorotase (EC 3.5.2.3). Genes: pyrC (AJAP_25125, A0A075UXZ7)
  (S)-dihydroorotate + H2O = N-carbamoyl-L-aspartate + H(+) [RHEA:24296]

Sub-pathway: orotate from (S)-dihydroorotate (quinone route)
Step 1 of 1: dihydroorotate dehydrogenase (quinone) (EC 1.3.5.2). Genes: pyrD (AJAP_27495, A0A075V606)
  (S)-dihydroorotate + a quinone = orotate + a quinol [RHEA:30187]

Sub-pathway: UMP from orotate
Step 1 of 2: orotate phosphoribosyltransferase (EC 2.4.2.10). Genes: pyrE (AJAP_41115, A0A075V941)
  orotidine 5'-phosphate + diphosphate = orotate + 5-phospho-alpha-D-ribose 1-diphosphate [RHEA:10380]
Step 2 of 2: orotidine-5'-phosphate decarboxylase (EC 4.1.1.23). Genes: pyrF (AJAP_25105, A0A075UZM8)
  orotidine 5'-phosphate + H(+) = UMP + CO2 [RHEA:11596]
